Tryptophan metabolism - Desulfuromonas sp. DDH964
KEGG pathway deu00380
Organism: Desulfuromonas sp. DDH964 (Prokaryotes > Bacteria > Thermodesulfobacteriota > Desulfuromonas)
Derived from the reference map by orthology, which does not show that the pathway is active here.
Class: Metabolism > Amino acid metabolism

## Reactions
* L-Formylkynurenine => L-Kynurenine. L-Formylkynurenine + H2O <=> Formate + L-Kynurenine (R01959, EC 3.5.1.9). Catalysed by arylformamidase: DBW_0427.
* 3-Hydroxyanthranilate => Cinnavalininate. 2 3-Hydroxyanthranilate + 4 Oxygen <=> Cinnavalininate + 2 Superoxide + 2 Hydrogen peroxide + 2 H+ (R02670, EC 1.11.1.21). Catalysed by catalase-peroxidase: DBW_0585.
* Formylanthranilate => Anthranilate. Formylanthranilate + H2O <=> Formate + Anthranilate (R00988, EC 3.5.1.9). Catalysed by arylformamidase: DBW_0427.
* 2-Oxoadipate => Glutaryl-CoA. 2-Oxoadipate + CoA + NAD+ <=> Glutaryl-CoA + CO2 + NADH + H+ (R01933, EC 1.2.1.-). Catalysed by dihydrolipoyl dehydrogenase: DBW_1236; 2-oxoglutarate dehydrogenase E2 component (dihydrolipoamide succinyltransferase): DBW_3248.
* Crotonoyl-CoA => (S)-3-Hydroxybutanoyl-CoA. (S)-3-Hydroxybutanoyl-CoA <=> Crotonoyl-CoA + H2O (R03026, EC 4.2.1.17). Catalysed by 3-hydroxyacyl-CoA dehydrogenase / enoyl-CoA hydratase / 3-hydroxybutyryl-CoA epimerase: DBW_2391.
* (S)-3-Hydroxybutanoyl-CoA => Acetoacetyl-CoA. (S)-3-Hydroxybutanoyl-CoA + NAD+ <=> Acetoacetyl-CoA + NADH + H+ (R01975, EC 1.1.1.35). Catalysed by 3-hydroxyacyl-CoA dehydrogenase / enoyl-CoA hydratase / 3-hydroxybutyryl-CoA epimerase: DBW_2391.
* Acetoacetyl-CoA => Acetyl-CoA. 2 Acetyl-CoA <=> CoA + Acetoacetyl-CoA (R00238, EC 2.3.1.9). Catalysed by acetyl-CoA C-acetyltransferase: thlA (DBW_0044), DBW_2392.
* 5-Hydroxy-N-formylkynurenine => 5-Hydroxykynurenine. 5-Hydroxy-N-formylkynurenine + H2O <=> 5-Hydroxykynurenine + Formate (R04911, EC 3.5.1.9). Catalysed by arylformamidase: DBW_0427.
